EMBL GEMs Raineyella antarctica LZ 22: Transport
Organism: Raineyella antarctica LZ 22
75 reactions and 72 genes.
The model file names no subsystems; reactions are grouped by the subsystem or pathway that their identifiers have in BiGG, VMH, KEGG or MetaCyc, so a group may be only a fragment of its pathway.

- H+ [extracellular space] + 2-Phosphoglycolate [extracellular space] ⇌ 2-Phosphoglycolate [cytosol] + H+ [cytosol]. 2 Phosphoglycolate transport inout via proton symport, no gene assigned.
- 5-Methylthio-D-ribose [extracellular space] + H+ [extracellular space] ⇌ 5-Methylthio-D-ribose [cytosol] + H+ [cytosol]. 5 Methylthio D ribose transport inout via proton symport, no gene assigned.
- L Arabinitol [extracellular space] ⇌ L Arabinitol [cytosol]. L arabinitol transport via passive diffusion, no gene assigned.
- 4-Aminobenzoate [extracellular space] ⇌ 4-Aminobenzoate [cytosol]. 4 aminobenzoate extracellular to cytosol, no gene assigned.
- Acetyl-cystine-bimane [cytosol] ⇌ Acetyl-cystine-bimane [extracellular space]. ACYSBMNt, no gene assigned.
- Putrescine [cytosol] + Agmatine [periplasm] ⇌ Agmatine [cytosol] + Putrescine [periplasm]. Agmatine/putrescine antiporter (periplasm), encoded by WP_092607463.1.
- L-Arabinose [extracellular space] + H+ [extracellular space] ⇌ L-Arabinose [cytosol] + H+ [cytosol]. L-arabinose transport via proton symport, encoded by WP_092612617.1.
- Bimane [cytosol] ⇌ Bimane [extracellular space]. BMNt, no gene assigned.
- ATP [cytosol] + Calcium [cytosol] + H2O [cytosol] → ADP [cytosol] + H+ [cytosol] + Phosphate [cytosol] + Calcium [extracellular space]. Calcium efflux  via ABC system (EC 3.6.3, 3.6.3.8), encoded by WP_092613484.1.
- ATP [cytosol] + Cadmium [cytosol] + H2O [cytosol] → ADP [cytosol] + H+ [cytosol] + Phosphate [cytosol] + Cadmium [extracellular space]. Cadmium transport out via ABC system (EC 3.6.3.46), encoded by WP_092612635.1.
- Cadmium [cytosol] + H+ [extracellular space] + Potassium [extracellular space] → H+ [cytosol] + Potassium [cytosol] + Cadmium [extracellular space]. Cadminum transport out via antiport, encoded by WP_092612638.1.
- ATP [cytosol] + H2O [cytosol] + Choline [extracellular space] → ADP [cytosol] + Choline [cytosol] + H+ [cytosol] + Phosphate [cytosol]. Choline transport via ABC system, encoded by WP_092607512.1 and WP_092607515.1 and WP_092607518.1 and WP_092607521.1.
- Co2+ [cytosol] ⇌ Co2+ [extracellular space]. Cobalt (Co+2) transport via diffusion (extracellular to cytoplasm), encoded by WP_092605704.1.
- ATP [cytosol] + H2O [cytosol] + L-Carnitine [extracellular space] → ADP [cytosol] + L-Carnitine [cytosol] + H+ [cytosol] + Phosphate [cytosol]. L-carnitine transport via ABC system, encoded by WP_092607512.1 and WP_092607515.1 and WP_092607518.1 and WP_092607521.1.
- Cytosine [extracellular space] + H+ [extracellular space] → Cytosine [cytosol] + H+ [cytosol]. Cytosine transport in via proton symport, encoded by WP_092610809.1.
- D-Alanine [extracellular space] + H+ [extracellular space] ⇌ D-Alanine [cytosol] + H+ [cytosol]. D-alanine transport via proton symport, encoded by WP_092605730.1 or WP_092608942.1 or WP_092612232.1.
- Dihydroxyacetone [extracellular space] ⇌ Dihydroxyacetone [cytosol]. Dihydroxyacetone transport via facilitated diffusion, no gene assigned.
- H+ [extracellular space] + D-Serine [extracellular space] ⇌ H+ [cytosol] + D-Serine [cytosol]. D-serine transport via proton symport, encoded by WP_092605730.1 or WP_092612232.1.
- ATP [cytosol] + H2O [cytosol] + Fe2+ [extracellular space] → ADP [cytosol] + Fe2+ [cytosol] + H+ [cytosol] + Phosphate [cytosol]. Iron (II) transport via ABC system, encoded by WP_092605555.1 or WP_092606313.1.
- H+ [extracellular space] + Folate [extracellular space] ⇌ H+ [cytosol] + Folate [cytosol]. Folate transport via proton simport, no gene assigned.
- Phosphoenolpyruvate [cytosol] + D-Fructose [extracellular space] → D-Fructose 1-phosphate [cytosol] + Pyruvate [cytosol]. D-fructose transport via PEP:Pyr PTS, encoded by WP_092607718.1 or (WP_092607709.1 and WP_092607718.1).
- Fumarate [extracellular space] + H+ [extracellular space] ⇌ Fumarate [cytosol] + H+ [cytosol]. Fumarate reversible transport via symport, encoded by WP_092610505.1.
- D-Galactose [extracellular space] + H+ [extracellular space] → D-Galactose [cytosol] + H+ [cytosol]. D galactose transport in via proton symport, encoded by WP_092610314.1.
- Phosphoenolpyruvate [cytosol] + Galactitol [extracellular space] → Galactitol 1-phosphate [cytosol] + Pyruvate [cytosol]. Galactitol transport via PEP:Pyr PTS, no gene assigned.
- D-Galacturonate [extracellular space] + H+ [extracellular space] ⇌ D-Galacturonate [cytosol] + H+ [cytosol]. D-galacturonate transport via proton symport, reversible, no gene assigned.
- ATP [cytosol] + H2O [cytosol] + D-Glucose [extracellular space] → ADP [cytosol] + D-Glucose [cytosol] + H+ [cytosol] + Phosphate [cytosol]. D-glucose transport via ABC system (EC 3.6.3.17), encoded by WP_092610918.1 and WP_092610920.1 and WP_092610923.1.
- H+ [extracellular space] + D Gluconate [extracellular space] → H+ [cytosol] + D Gluconate [cytosol]. D gluconate transport via proton symport, encoded by WP_092606409.1.
- D-Gluconate [extracellular space] + H+ [extracellular space] ⇌ D-Gluconate [cytosol] + H+ [cytosol]. D-gluconate transport via proton symport, reversible, encoded by WP_092605638.1 or WP_092606409.1.
- ATP [cytosol] + H2O [cytosol] + L-Glutamine [extracellular space] → ADP [cytosol] + L-Glutamine [cytosol] + H+ [cytosol] + Phosphate [cytosol]. L-glutamine transport via ABC system (EC 3.6.3.21), encoded by WP_092609017.1 and WP_092609020.1 and WP_092609023.1 and WP_092609026.1.
- ATP [cytosol] + H2O [cytosol] + L-Glutamate [extracellular space] → ADP [cytosol] + L-Glutamate [cytosol] + H+ [cytosol] + Phosphate [cytosol]. L-glutamate transport via ABC system (EC 3.6.3.21), encoded by WP_092605511.1 and WP_092609026.1.
- L-Glutamate [extracellular space] + H+ [extracellular space] ⇌ L-Glutamate [cytosol] + H+ [cytosol]. L glutamate transport via proton symport  reversible, encoded by WP_092605610.1.
- ATP [cytosol] + H2O [cytosol] + Beta-1,3/1,4-glucan (Barley, n=6, Glc beta1->3,4 Glc) [extracellular space] → ADP [cytosol] + H+ [cytosol] + Phosphate [cytosol] + Beta-1,3/1,4-glucan (Barley, n=6, Glc beta1->3,4 Glc) [cytosol]. Glucan transport via ATP transporter, no gene assigned.
- ATP [cytosol] + H2O [cytosol] + Beta-1,3/1,4-glucan (Barley, n=4, Glc beta1->3,4 Glc) [extracellular space] → ADP [cytosol] + H+ [cytosol] + Phosphate [cytosol] + Beta-1,3/1,4-glucan (Barley, n=4, Glc beta1->3,4 Glc) [cytosol]. Glucan transport via ATP transporter, no gene assigned.
- ATP [cytosol] + H2O [cytosol] + Glycine betaine [extracellular space] → ADP [cytosol] + Glycine betaine [cytosol] + H+ [cytosol] + Phosphate [cytosol]. Glycine betaine transport via ABC system, encoded by WP_092607512.1 and WP_092607515.1 and WP_092607518.1 and WP_092607521.1.
- Glycine betaine [extracellular space] + H+ [extracellular space] ⇌ Glycine betaine [cytosol] + H+ [cytosol]. Glycine betaine transport via proton symport, reversible, no gene assigned.
- ATP [cytosol] + H2O [cytosol] + Glycerol 3-phosphate [extracellular space] → ADP [cytosol] + Glycerol 3-phosphate [cytosol] + H+ [cytosol] + Phosphate [cytosol]. Sn-Glycerol 3-phosphate transport via ABC system (EC 3.6.3.20), encoded by WP_092612848.1 and WP_092612851.1 and WP_092612854.1 and WP_092612902.1.
- H+ [periplasm] + Hexadecanoate (n-C16:0) [periplasm] → H+ [cytosol] + Hexadecanoate (n-C16:0) [cytosol]. Hexadecanoate transport via proton symport, encoded by WP_092605819.1.
- Hg2+ [extracellular space] ⇌ Hg2+ [cytosol]. Mercury transport, encoded by WP_092607133.1.
- Indole 3 acetaldehyde [cytosol] ⇌ Indole 3 acetaldehyde [extracellular space]. Indoleacetaldehyde transport  extracellular, no gene assigned.
- H+ [extracellular space] + Myo-Inositol [extracellular space] ⇌ H+ [cytosol] + Myo-Inositol [cytosol]. Inositol transport in via proton symport, encoded by WP_092606723.1 or WP_092608015.1.
- ATP [cytosol] + H2O [cytosol] + Laminaribiose [extracellular space] → ADP [cytosol] + H+ [cytosol] + Phosphate [cytosol] + Laminaribiose [cytosol]. Laminoribiose transport via ABC-transporter, no gene assigned.
- H+ [extracellular space] + L-Malate [extracellular space] ⇌ H+ [cytosol] + L-Malate [cytosol]. L malate reversible transport via proton symport, encoded by WP_092610505.1.
- ATP [cytosol] + H2O [cytosol] + Maltose [extracellular space] → ADP [cytosol] + H+ [cytosol] + Maltose [cytosol] + Phosphate [cytosol]. Maltose transport via ABC system (EC 3.6.3.19), encoded by WP_092610918.1 and WP_092610920.1 and WP_092610923.1.
- ATP [cytosol] + H2O [cytosol] + Maltoheptaose [extracellular space] → ADP [cytosol] + H+ [cytosol] + Maltoheptaose [cytosol] + Phosphate [cytosol]. MALTHPabc, encoded by WP_092610918.1 and WP_092610920.1 and WP_092610923.1.
- ATP [cytosol] + H2O [cytosol] + L-Methionine [extracellular space] → ADP [cytosol] + H+ [cytosol] + L-Methionine [cytosol] + Phosphate [cytosol]. L-methionine transport via ABC system, encoded by WP_092607770.1 and WP_092607773.1 and WP_092607776.1.
- Magnesium [extracellular space] → Magnesium [cytosol]. Magnesium transport in/out via permease (no H+), encoded by WP_092605156.1 or WP_092605704.1 or WP_092606021.1.
- H+ [extracellular space] + Mn2+ [extracellular space] → H+ [cytosol] + Mn2+ [cytosol]. Manganese transport in via proton symport, encoded by WP_092605951.1.
- Sodium [cytosol] + 2 H+ [extracellular space] → 2 H+ [cytosol] + Sodium [extracellular space]. Sodium proton antiporter (H:NA is 2), encoded by WP_092605656.1.
- ATP [cytosol] + H2O [cytosol] + Nickel [extracellular space] → ADP [cytosol] + H+ [cytosol] + Nickel [cytosol] + Phosphate [cytosol]. Nickel transport via ABC system (EC 3.6.3.24), encoded by WP_092612751.1.
- H+ [periplasm] + Undecaprenyl diphosphate galactose-rhamnose-mannose-abequose-acetyl [cytosol] → H+ [cytosol] + Undecaprenyl diphosphate galactose-rhamnose-mannose-abequose-acetyl [periplasm]. O-antigen unit (O5) translocase, no gene assigned.
- Undecaprenyl diphosphate galactose-rhamnose-mannose-abequose-acetyl [periplasm] → Undecaprenyl diphosphate galactose-rhamnose-mannose-abequose-acetyl [extracellular space]. O-antigen unit (O5) translocase, no gene assigned.
- H+ [extracellular space] + L Ornithine [extracellular space] → H+ [cytosol] + L Ornithine [cytosol]. Ornithine transport in via proton symport, no gene assigned.
- ATP [cytosol] + H2O [cytosol] + Phosphate [extracellular space] → ADP [cytosol] + H+ [cytosol] + 2 Phosphate [cytosol]. Phosphate transport via ABC system (EC 3.6.3.27), encoded by WP_092606113.1.
- ATP [cytosol] + H2O [cytosol] + L-Proline [extracellular space] → ADP [cytosol] + H+ [cytosol] + Phosphate [cytosol] + L-Proline [cytosol]. L-proline transport via ABC system, encoded by WP_092607512.1 and WP_092607515.1 and WP_092607518.1 and WP_092607521.1.
- H+ [extracellular space] + L-Serine [extracellular space] ⇌ H+ [cytosol] + L-Serine [cytosol]. L serine reversible transport via proton symport, encoded by WP_092612232.1.
- H+ [extracellular space] + Shikimate [extracellular space] ⇌ H+ [cytosol] + Shikimate [cytosol]. SKMt2, encoded by WP_092613511.1.
- H+ [extracellular space] + Sulfate [extracellular space] → H+ [cytosol] + Sulfate [cytosol]. Sulfate transport in via proton symport, encoded by WP_092605132.1.
- ATP [cytosol] + H2O [cytosol] + Spermidine [extracellular space] → ADP [cytosol] + H+ [cytosol] + Phosphate [cytosol] + Spermidine [cytosol]. Spermidine transport via ABC system (EC 3.6.3.31), no gene assigned.
- Sulfur [extracellular space] ⇌ Sulfur [cytosol]. Sulfur diffusion, spontaneous (no gene).
- ATP [cytosol] + H2O [cytosol] + Sulfate [extracellular space] → ADP [cytosol] + H+ [cytosol] + Phosphate [cytosol] + Sulfate [cytosol]. Sulfate transport via ABC system (EC 3.6.3.25), encoded by WP_092607758.1 or (WP_092606315.1 and WP_092606317.1 and WP_092606319.1 and WP_092606320.1).
- ATP [cytosol] + H2O [cytosol] + Taurine [extracellular space] → ADP [cytosol] + H+ [cytosol] + Phosphate [cytosol] + Taurine [cytosol]. Taurine transport via ABC system (EC 3.6.3.36), no gene assigned.
- ATP [cytosol] + H2O [cytosol] + Trehalose [extracellular space] → ADP [cytosol] + H+ [cytosol] + Phosphate [cytosol] + Trehalose [cytosol]. Trehalose  transport via ABC system, encoded by WP_092610918.1 and WP_092610920.1 and WP_092610923.1.
- ATP [cytosol] + H2O [cytosol] + Thiosulfate [extracellular space] → ADP [cytosol] + H+ [cytosol] + Phosphate [cytosol] + Thiosulfate [cytosol]. Thiosulfate transport via ABC system (EC 3.6.3.25), encoded by WP_092607758.1 or (WP_092606315.1 and WP_092606317.1 and WP_092606319.1 and WP_092606320.1).
- H+ [extracellular space] + Uracil [extracellular space] → H+ [cytosol] + Uracil [cytosol]. Uracil transport in via proton symport, encoded by WP_092607003.1.
- H+ [extracellular space] + Urate [extracellular space] ⇌ H+ [cytosol] + Urate [cytosol]. Urate permease, encoded by WP_092612803.1.
- H+ [extracellular space] + Xanthine [extracellular space] → H+ [cytosol] + Xanthine [cytosol]. Xanthine transport in via proton symport, encoded by WP_092613222.1.
- ATP [cytosol] + H2O [cytosol] + Xylotriose [extracellular space] → ADP [cytosol] + H+ [cytosol] + Phosphate [cytosol] + Xylotriose [cytosol]. Xylotriose ABC transport, no gene assigned.
- ATP [cytosol] + H2O [cytosol] + D-Xylose [extracellular space] → ADP [cytosol] + H+ [cytosol] + Phosphate [cytosol] + D-Xylose [cytosol]. D-xylose transport via ABC system, encoded by (WP_092609758.1 and WP_092610223.1 and WP_092612961.1) or (WP_092610918.1 and WP_092610920.1 and WP_092610923.1).
- ATP [cytosol] + H2O [cytosol] + Xylobiose [extracellular space] → ADP [cytosol] + H+ [cytosol] + Phosphate [cytosol] + Xylobiose [cytosol]. Xylobiose ABC transport, no gene assigned.
- ATP [cytosol] + H2O [cytosol] + Cu2+ [extracellular space] → ADP [cytosol] + Cu2+ [cytosol] + H+ [cytosol] + Phosphate [cytosol]. Copper transport via ABC system (EC 3.6.3.4), encoded by WP_092612252.1.
- ATP [cytosol] + Cu2+ [cytosol] + H2O [cytosol] → ADP [cytosol] + H+ [cytosol] + Phosphate [cytosol] + Cu2+ [extracellular space]. Copper export via ATPase (EC 3.6.3.4), encoded by WP_092612252.1 or WP_092612667.1 or WP_092612682.1.
- ATP [cytosol] + H2O [cytosol] + D-Ribose [extracellular space] → ADP [cytosol] + H+ [cytosol] + Phosphate [cytosol] + D-Ribose [cytosol]. D-ribose transport via ABC system (EC 3.6.3.17), encoded by (WP_092610918.1 and WP_092610920.1 and WP_092610923.1) or (WP_092608085.1 and WP_092608088.1 and WP_092608091.1 and WP_092608097.1) or (WP_092608088.1 and WP_092608091.1 and WP_092608094.1 and WP_092608097.1).
- ATP [cytosol] + H2O [cytosol] + D-Ribose [cytosol] → ADP [cytosol] + H+ [cytosol] + Phosphate [cytosol] + D-Ribose [extracellular space]. D ribose transport out via ABC system, encoded by WP_092608085.1 and WP_092608088.1 and WP_092608091.1 and WP_092608097.1.
- Zinc [cytosol] + H+ [extracellular space] + Potassium [extracellular space] → H+ [cytosol] + Potassium [cytosol] + Zinc [extracellular space]. Zinc transport out via antiport, encoded by WP_092612638.1.
- ATP [cytosol] + H2O [cytosol] + Zinc [extracellular space] → ADP [cytosol] + H+ [cytosol] + Phosphate [cytosol] + Zinc [cytosol]. Zinc transport via ABC system (EC 3.6.3.5), encoded by WP_092609873.1 and WP_092609879.1 and WP_092610486.1.

Genes: WP_092607463.1, WP_092612617.1, WP_092613484.1, WP_092612635.1, WP_092612638.1, WP_092607512.1, WP_092607515.1, WP_092607518.1, WP_092607521.1, WP_092605704.1, WP_092610809.1, WP_092612252.1, WP_092612667.1, WP_092612682.1, WP_092605730.1, WP_092608942.1, WP_092612232.1, WP_092605555.1, WP_092606313.1, WP_092607718.1, WP_092607709.1, WP_092610505.1, WP_092610314.1, WP_092610918.1, WP_092610920.1, WP_092610923.1, WP_092606409.1, WP_092605638.1, WP_092609017.1, WP_092609020.1, WP_092609023.1, WP_092609026.1, WP_092605511.1, WP_092605610.1, WP_092612848.1, WP_092612851.1, WP_092612854.1, WP_092612902.1, WP_092605819.1, WP_092607133.1, WP_092606723.1, WP_092608015.1, WP_092607770.1, WP_092607773.1, WP_092607776.1, WP_092605156.1, WP_092606021.1, WP_092605951.1, WP_092605656.1, WP_092612751.1, WP_092606113.1, WP_092608085.1, WP_092608088.1, WP_092608091.1, WP_092608097.1, WP_092608094.1, WP_092613511.1, WP_092605132.1, WP_092607758.1, WP_092606315.1, WP_092606317.1, WP_092606319.1, WP_092606320.1, WP_092607003.1, WP_092612803.1, WP_092613222.1, WP_092609758.1, WP_092610223.1, WP_092612961.1, WP_092609873.1, WP_092609879.1, WP_092610486.1